Organism: Mariprofundus aestuarium. Proteins placed by automatic annotation (unreviewed entries).

Sub-pathway: L-tryptophan from chorismate
Step 1 of 5: anthranilate synthase (EC 4.1.3.27). Genes: trpE (Ga0123461_2378, A0A2K8L0H4)
  chorismate + L-glutamine = anthranilate + pyruvate + L-glutamate + H(+) [RHEA:21732]
Step 2 of 5: anthranilate phosphoribosyltransferase (EC 2.4.2.18). Genes: trpD (Ga0123461_2380, A0A2K8L3H7)
  N-(5-phospho-beta-D-ribosyl)anthranilate + diphosphate = 5-phospho-alpha-D-ribose 1-diphosphate + anthranilate [RHEA:11768]
Step 3 of 5: phosphoribosylanthranilate isomerase (EC 5.3.1.24). Genes: trpF (Ga0123461_2438, A0A2K8L0N5)
  N-(5-phospho-beta-D-ribosyl)anthranilate = 1-(2-carboxyphenylamino)-1-deoxy-D-ribulose 5-phosphate [RHEA:21540]
Step 4 of 5: indole-3-glycerol-phosphate synthase (EC 4.1.1.48). Genes: trpC (Ga0123461_2381, A0A2K8L0F1)
  1-(2-carboxyphenylamino)-1-deoxy-D-ribulose 5-phosphate + H(+) = (1S,2R)-1-C-(indol-3-yl)glycerol 3-phosphate + CO2 + H2O [RHEA:23476]
Step 5 of 5: tryptophan synthase (EC 4.2.1.20). Genes: trpB (Ga0123461_2439, A0A2K8L0L9), trpA (Ga0123461_2440, A0A2K8L3N5)
  (1S,2R)-1-C-(indol-3-yl)glycerol 3-phosphate + L-serine = D-glyceraldehyde 3-phosphate + L-tryptophan + H2O [RHEA:10532]

Pathway: L-tryptophan biosynthesis (amino-acid biosynthesis) in Mariprofundus aestuarium.
